# Thecc1EG036832 targets

Organism: Theobroma cacao
Source: PlantRegMap
Method: promoter scan with the factor's binding motif, no further support

Genes with the motif in their promoter (493):
Thecc1EG000009, Thecc1EG000055, Thecc1EG000381, Thecc1EG000382, Thecc1EG000470, Thecc1EG000685, Thecc1EG000686, Thecc1EG000704, Thecc1EG000905, Thecc1EG001088, Thecc1EG001250, Thecc1EG001266, Thecc1EG001402, Thecc1EG001463, Thecc1EG001535, Thecc1EG001568, Thecc1EG001633, Thecc1EG001806, Thecc1EG001899, Thecc1EG002007, Thecc1EG002054, Thecc1EG002055, Thecc1EG002134, Thecc1EG002218, Thecc1EG002352,
Thecc1EG002422, Thecc1EG002578, Thecc1EG002711, Thecc1EG003070, Thecc1EG003148, Thecc1EG003153, Thecc1EG003188, Thecc1EG003333, Thecc1EG003863, Thecc1EG003964, Thecc1EG003968, Thecc1EG003975, Thecc1EG004163, Thecc1EG004363, Thecc1EG004519, Thecc1EG004547, Thecc1EG004574, Thecc1EG004585, Thecc1EG004627, Thecc1EG004695, Thecc1EG004748, Thecc1EG004804, Thecc1EG004835, Thecc1EG004869, Thecc1EG004898,
Thecc1EG005045, Thecc1EG005079, Thecc1EG005122, Thecc1EG005235, Thecc1EG005261, Thecc1EG005461, Thecc1EG005786, Thecc1EG005805, Thecc1EG005934, Thecc1EG005939, Thecc1EG005973, Thecc1EG005991, Thecc1EG006048, Thecc1EG006124, Thecc1EG006130, Thecc1EG006468, Thecc1EG006573, Thecc1EG006678, Thecc1EG006679, Thecc1EG006737, Thecc1EG006796, Thecc1EG006876, Thecc1EG006901, Thecc1EG006911, Thecc1EG006925,
Thecc1EG006958, Thecc1EG006994, Thecc1EG007000, Thecc1EG007045, Thecc1EG007064, Thecc1EG007146, Thecc1EG007152, Thecc1EG007500, Thecc1EG007560, Thecc1EG007579, Thecc1EG007580, Thecc1EG007980, Thecc1EG008181, Thecc1EG008274, Thecc1EG008275, Thecc1EG009668, Thecc1EG009695, Thecc1EG009871, Thecc1EG010176, Thecc1EG010237, Thecc1EG010361, Thecc1EG010541, Thecc1EG010628, Thecc1EG010723, Thecc1EG010806,
Thecc1EG010807, Thecc1EG011023, Thecc1EG011039, Thecc1EG011245, Thecc1EG011312, Thecc1EG011324, Thecc1EG011357, Thecc1EG011511, Thecc1EG011532, Thecc1EG011535, Thecc1EG011591, Thecc1EG011633, Thecc1EG011679, Thecc1EG011693, Thecc1EG011799, Thecc1EG011849, Thecc1EG011851, Thecc1EG011867, Thecc1EG011985, Thecc1EG012054, Thecc1EG012055, Thecc1EG012158, Thecc1EG012248, Thecc1EG012291, Thecc1EG012358,
Thecc1EG012360, Thecc1EG012401, Thecc1EG012510, Thecc1EG012813, Thecc1EG013070, Thecc1EG013117, Thecc1EG013434, Thecc1EG013584, Thecc1EG013708, Thecc1EG013899, Thecc1EG013945, Thecc1EG014060, Thecc1EG014204, Thecc1EG014225, Thecc1EG014368, Thecc1EG014480, Thecc1EG014488, Thecc1EG014497, Thecc1EG014711, Thecc1EG014797, Thecc1EG014909, Thecc1EG014942, Thecc1EG015002, Thecc1EG015078, Thecc1EG015140,
Thecc1EG015149, Thecc1EG015180, Thecc1EG015233, Thecc1EG015295, Thecc1EG015303, Thecc1EG015440, Thecc1EG015603, Thecc1EG015619, Thecc1EG015620, Thecc1EG015671, Thecc1EG015719, Thecc1EG015810, Thecc1EG015909, Thecc1EG015971, Thecc1EG015978, Thecc1EG016015, Thecc1EG016016, Thecc1EG016064, Thecc1EG016139, Thecc1EG016173, Thecc1EG016197, Thecc1EG016234, Thecc1EG016317, Thecc1EG016350, Thecc1EG016352,
Thecc1EG016367, Thecc1EG016444, Thecc1EG016454, Thecc1EG016464, Thecc1EG016509, Thecc1EG016520, Thecc1EG016522, Thecc1EG016537, Thecc1EG016640, Thecc1EG016702, Thecc1EG016745, Thecc1EG016798, Thecc1EG016802, Thecc1EG016855, Thecc1EG016859, Thecc1EG016866, Thecc1EG016995, Thecc1EG017063, Thecc1EG017138, Thecc1EG017139, Thecc1EG017189, Thecc1EG017190, Thecc1EG017195, Thecc1EG017280, Thecc1EG017542,
Thecc1EG017901, Thecc1EG018162, Thecc1EG018324, Thecc1EG018518, Thecc1EG018610, Thecc1EG018667, Thecc1EG018684, Thecc1EG018772, Thecc1EG018912, Thecc1EG018936, Thecc1EG018937, Thecc1EG018951, Thecc1EG019091, Thecc1EG019314, Thecc1EG019367, Thecc1EG019380, Thecc1EG019383, Thecc1EG019464, Thecc1EG019664, Thecc1EG019716, Thecc1EG019939, Thecc1EG019941, Thecc1EG020012, Thecc1EG020091, Thecc1EG020336,
Thecc1EG020345, Thecc1EG020346, Thecc1EG020352, Thecc1EG020450, Thecc1EG020457, Thecc1EG020480, Thecc1EG020494, Thecc1EG020500, Thecc1EG020553, Thecc1EG020589, Thecc1EG020721, Thecc1EG020827, Thecc1EG020969, Thecc1EG020993, Thecc1EG021001, Thecc1EG021206, Thecc1EG021246, Thecc1EG021399, Thecc1EG021430, Thecc1EG021442, Thecc1EG021543, Thecc1EG021595, Thecc1EG021730, Thecc1EG021941, Thecc1EG022008,
Thecc1EG022043, Thecc1EG022093, Thecc1EG022171, Thecc1EG022285, Thecc1EG022315, Thecc1EG022481, Thecc1EG022509, Thecc1EG022983, Thecc1EG023033, Thecc1EG023049, Thecc1EG023237, Thecc1EG023436, Thecc1EG023447, Thecc1EG023529, Thecc1EG023746, Thecc1EG023777, Thecc1EG023828, Thecc1EG023842, Thecc1EG023861, Thecc1EG023986, Thecc1EG024142, Thecc1EG024199, Thecc1EG024366, Thecc1EG024457, Thecc1EG024552,
Thecc1EG024820, Thecc1EG024862, Thecc1EG024999, Thecc1EG025023, Thecc1EG025352, Thecc1EG025440, Thecc1EG025491, Thecc1EG025554, Thecc1EG025583, Thecc1EG025712, Thecc1EG025719, Thecc1EG025733, Thecc1EG025777, Thecc1EG025809, Thecc1EG025955, Thecc1EG025958, Thecc1EG025965, Thecc1EG025986, Thecc1EG025987, Thecc1EG026010, Thecc1EG026026, Thecc1EG026163, Thecc1EG026286, Thecc1EG026658, Thecc1EG026756,
Thecc1EG027060, Thecc1EG027249, Thecc1EG027333, Thecc1EG027345, Thecc1EG027385, Thecc1EG027983, Thecc1EG028440, Thecc1EG028681, Thecc1EG029022, Thecc1EG029039, Thecc1EG029042, Thecc1EG029137, Thecc1EG029157, Thecc1EG029181, Thecc1EG029437, Thecc1EG029672, Thecc1EG029779, Thecc1EG030041, Thecc1EG030104, Thecc1EG030157, Thecc1EG030261, Thecc1EG030378, Thecc1EG030406, Thecc1EG030453, Thecc1EG030454,
Thecc1EG030952, Thecc1EG031124, Thecc1EG031141, Thecc1EG031176, Thecc1EG031201, Thecc1EG031229, Thecc1EG031256, Thecc1EG031385, Thecc1EG031608, Thecc1EG031789, Thecc1EG031801, Thecc1EG031814, Thecc1EG032032, Thecc1EG032120, Thecc1EG032121, Thecc1EG032242, Thecc1EG032298, Thecc1EG032364, Thecc1EG032561, Thecc1EG032894, Thecc1EG033176, Thecc1EG033178, Thecc1EG033298, Thecc1EG033529, Thecc1EG033605,
Thecc1EG033777, Thecc1EG033793, Thecc1EG033842, Thecc1EG033950, Thecc1EG033971, Thecc1EG033979, Thecc1EG034001, Thecc1EG034002, Thecc1EG034011, Thecc1EG034019, Thecc1EG034060, Thecc1EG034118, Thecc1EG034147, Thecc1EG034337, Thecc1EG034523, Thecc1EG034524, Thecc1EG034532, Thecc1EG034552, Thecc1EG034667, Thecc1EG034782, Thecc1EG034830, Thecc1EG035391, Thecc1EG035403, Thecc1EG035524, Thecc1EG035794,
Thecc1EG035982, Thecc1EG036314, Thecc1EG036418, Thecc1EG036498, Thecc1EG036639, Thecc1EG036642, Thecc1EG036719, Thecc1EG036723, Thecc1EG036749, Thecc1EG036848, Thecc1EG036954, Thecc1EG037062, Thecc1EG037100, Thecc1EG037102, Thecc1EG037111, Thecc1EG037177, Thecc1EG037214, Thecc1EG037245, Thecc1EG037272, Thecc1EG037314, Thecc1EG037393, Thecc1EG037464, Thecc1EG037473, Thecc1EG037539, Thecc1EG037540,
Thecc1EG037589, Thecc1EG037853, Thecc1EG037981, Thecc1EG038048, Thecc1EG038072, Thecc1EG038078, Thecc1EG038160, Thecc1EG038245, Thecc1EG038248, Thecc1EG038311, Thecc1EG038312, Thecc1EG038349, Thecc1EG038352, Thecc1EG038363, Thecc1EG038454, Thecc1EG038624, Thecc1EG038999, Thecc1EG039118, Thecc1EG039133, Thecc1EG039207, Thecc1EG039287, Thecc1EG039709, Thecc1EG039897, Thecc1EG040035, Thecc1EG040090,
Thecc1EG040287, Thecc1EG040309, Thecc1EG040580, Thecc1EG040624, Thecc1EG040640, Thecc1EG040701, Thecc1EG040928, Thecc1EG041062, Thecc1EG041093, Thecc1EG041120, Thecc1EG041129, Thecc1EG041150, Thecc1EG041174, Thecc1EG041227, Thecc1EG041274, Thecc1EG041494, Thecc1EG041539, Thecc1EG041599, Thecc1EG041609, Thecc1EG041631, Thecc1EG041654, Thecc1EG041677, Thecc1EG041690, Thecc1EG041728, Thecc1EG041942,
Thecc1EG041958, Thecc1EG042047, Thecc1EG042092, Thecc1EG042116, Thecc1EG042277, Thecc1EG042309, Thecc1EG042417, Thecc1EG042498, Thecc1EG042536, Thecc1EG042629, Thecc1EG042703, Thecc1EG042722, Thecc1EG042728, Thecc1EG042755, Thecc1EG042779, Thecc1EG042800, Thecc1EG042843, Thecc1EG043375, Thecc1EG043631, Thecc1EG043932, Thecc1EG044254, Thecc1EG044423, Thecc1EG044450, Thecc1EG044513, Thecc1EG044582,
Thecc1EG044590, Thecc1EG045202, Thecc1EG045203, Thecc1EG045214, Thecc1EG045263, Thecc1EG045342, Thecc1EG045347, Thecc1EG045420, Thecc1EG045453, Thecc1EG045570, Thecc1EG045593, Thecc1EG045840, Thecc1EG046311, Thecc1EG046391, Thecc1EG046392, Thecc1EG046794, Thecc1EG046847, Thecc1EG047011
